Organism: Streptococcus pneumoniae TIGR4 ATCC BAA-334, genome GCF_000006885.1 (Bacilli); 2 of 3 orthologous groups of one pathway present.

- ThrB, Homoserine kinase (COG0083; EC 2.7.1.39): SP_RS06660 (WP_000692438.1, 289 aa)
  L-homoserine + ATP = O-phospho-L-homoserine + ADP + H(+)
- ThrC, Threonine synthase (COG0498; EC 4.2.3.1): SP_RS10445 (WP_000177121.1, 494 aa)
  O-phospho-L-homoserine + H2O = L-threonine + phosphate
Not found in this genome: SrkA (COG2334)

Pathway or system: Threonine biosynthesis.
